# Mannose type O-glycan biosynthesis - Microbacterium sp. No. 7
KEGG pathway mio00515
Organism: Microbacterium sp. No. 7 (Prokaryotes > Bacteria > Actinomycetota > Microbacterium)
Projected from a reference pathway through KEGG orthologs, so not all of it need apply to this organism.
Class: Metabolism > Glycan biosynthesis and metabolism

Reactions:
* Dolichyl phosphate D-mannose + [Protein]-L-serine => (Man)1 (Ser/Thr)1. Dolichyl phosphate D-mannose + [Protein]-L-serine <=> Dolichyl phosphate + G13027 (R07620, EC 2.4.1.109). Catalysed by dolichyl-phosphate-mannose-protein mannosyltransferase: AOA12_07445.
